Polyamine metabolism > polyamine conjugation > polyamine N-acetyltransferase (NATA)
Musa acuminata, MapMan bin assignment (PLAZA 5.0)

Identifier: 8.4.3
Parent bin: Polyamine metabolism > polyamine conjugation

Genes assigned to this bin (1):
- Ma11_g01930
